A KEGG organism pathway
Organism: Eutypa lata (Eukaryotes > Fungi > Ascomycetes > Sordariomycetes)
Genes are placed on KEGG's reference pathway by orthology. The organism may not use every step.
Only part of this genome's gene assignments is listed here.

## Interactions and regulation (reference wiring, genes placed by orthology)
* UCREL1_7336 [iscS] activates UCREL1_11493 [TST].
* UCREL1_11493 [TST] activates UCREL1_5245 [MOCS3].
* UCREL1_7336 [iscS] activates UCREL1_5245 [MOCS3].

## Genes
* UCREL1_11493: putative thiosulfate sulfurtransferase protein [K01011; EC 2.8.1.1, 2.8.1.2]
* UCREL1_898: putative molybdenum cofactor biosynthesis protein 1 b protein [K03639; EC 4.1.99.22]
* UCREL1_7336: putative cysteine desulfurase protein [K04487; EC 2.8.1.7]
* UCREL1_5245: putative molybdenum cofactor synthesis protein [K11996; EC 2.7.7.80, 2.8.1.11]
* UCREL1_9089: putative peroxisomal matrix protein [K14171; EC 1.11.1.24]

Name of this pathway: Sulfur relay system - Eutypa lata
KEGG pathway ela04122
Class: Genetic Information Processing > Folding, sorting and degradation
